Organism: Mus musculus (translated from human by orthology)
Evidence: text mining, prediction, high-throughput screens or automatic expansion of pathway diagrams; not curated as such by hand

Text-mined or predicted regulation:
- Fos (Protein c-Fos) regulates transcription of [this gene product] [PAZAR, DoRothEA confidence D; PMID 20139302]
- Transcription factors without a cited paper, each regulates transcription of [this gene product]: Cdx2, Cebpz, Hbp1, Irf3, Mafg, Pbx2, Pou4f2, Pou5f1 [ReMap, DoRothEA confidence D]; Cebpa, Ctcf, E2f1, E2f4, Egr1, Ets1, Foxa1, Gata2, Gata3, Hnf4a, Mitf, Prdm14, Runx1, Stat1, Tfap2c [PAZAR, DoRothEA confidence D]; Ep300 [ENCODE-distal]; Nfyb [ENCODE-proximal]; Sox2, Tcf4 [ARACNe-GTEx, ReMap, DoRothEA confidence C]; Zfp384 [JASPAR, ReMap, DoRothEA confidence C]

Target: Ehbp1
Identifier: Q69ZW3
Protein name: EH domain-binding protein 1